Pathway: Pyrimidine metabolism - Acidithiobacillus ferridurans
KEGG pathway afj00240
Organism: Acidithiobacillus ferridurans (Prokaryotes > Bacteria > other Pseudomonadota > Acidithiobacillus)
Derived from the reference map by orthology, which does not show that the pathway is active here.
Class: Metabolism > Nucleotide metabolism

[Pyrimidine ribonucleotide biosynthesis, UMP => UDP/UTP,CDP/CTP (module M00052, complete in this genome)]
Step 1: UMP <=> UDP. ATP + UMP <=> ADP + UDP (R00158, EC 2.7.4.22). Catalysed by uridylate kinase: AFERRID_22690.
Step 2: UDP <=> UTP. ATP + UDP <=> ADP + UTP (R00156, EC 2.7.4.6). Catalysed by nucleoside-diphosphate kinase: AFERRID_28960.
Step 3: UTP => CTP. ATP + UTP + Ammonia <=> ADP + Orthophosphate + CTP (R00571, EC 6.3.4.2). Catalysed by CTP synthase: AFERRID_20820. Alternatively: ATP + UTP + L-Glutamine + H2O <=> ADP + Orthophosphate + CTP + L-Glutamate (R00573, EC 6.3.4.2). Catalysed by CTP synthase: AFERRID_20820.
Step 4: CTP <=> CDP. ATP + CDP <=> ADP + CTP (R00570, EC 2.7.4.6). Catalysed by nucleoside-diphosphate kinase: AFERRID_28960.

[Deoxyribonucleotide biosynthesis, ADP/GDP/CDP/UDP => dATP/dGTP/dCTP/dUTP (module M00053, complete in this genome)]
Step 1: ADP => dADP. dADP + Thioredoxin disulfide + H2O <=> Thioredoxin + ADP (R02017, EC 1.17.4.1). Catalysed by ribonucleoside-diphosphate reductase alpha chain: AFERRID_05940; ribonucleoside-diphosphate reductase beta chain: AFERRID_05950.
Step 2: dADP => dATP. ATP + dADP <=> ADP + dATP (R01137, EC 2.7.4.6). Catalysed by nucleoside-diphosphate kinase: AFERRID_28960.
Step 3: New starting compound: GDP => dGDP. dGDP + Thioredoxin disulfide + H2O <=> GDP + Thioredoxin (R02019, EC 1.17.4.1). Catalysed by ribonucleoside-diphosphate reductase alpha chain: AFERRID_05940; ribonucleoside-diphosphate reductase beta chain: AFERRID_05950.
Step 4: dGDP => dGTP. ATP + dGDP <=> ADP + dGTP (R01857, EC 2.7.4.6). Catalysed by nucleoside-diphosphate kinase: AFERRID_28960.
Step 5: New starting compound: CDP => dCDP. dCDP + Thioredoxin disulfide + H2O <=> Thioredoxin + CDP (R02024, EC 1.17.4.1). Catalysed by ribonucleoside-diphosphate reductase alpha chain: AFERRID_05940; ribonucleoside-diphosphate reductase beta chain: AFERRID_05950.
Step 6: dCDP <=> dCTP. ATP + dCDP <=> ADP + dCTP (R02326, EC 2.7.4.6). Catalysed by nucleoside-diphosphate kinase: AFERRID_28960.
Step 7: New starting compound: UDP => dUDP. dUDP + Thioredoxin disulfide + H2O <=> Thioredoxin + UDP (R02018, EC 1.17.4.1). Catalysed by ribonucleoside-diphosphate reductase alpha chain: AFERRID_05940; ribonucleoside-diphosphate reductase beta chain: AFERRID_05950.
Step 8: dUDP <=> dUTP. ATP + dUDP <=> ADP + dUTP (R02331, EC 2.7.4.6). Catalysed by nucleoside-diphosphate kinase: AFERRID_28960.

[De novo pyrimidine biosynthesis, glutamine (+ PRPP) => UMP (module M00051, partly present)]
Step 1: L-Glutamine => Carbamoyl phosphate. 2 ATP + L-Glutamine + HCO3- + H2O <=> 2 ADP + Orthophosphate + L-Glutamate + Carbamoyl phosphate (R00575, EC 6.3.5.5). Catalysed by carbamoyl-phosphate synthase large subunit: AFERRID_18790; carbamoyl-phosphate synthase small subunit: AFERRID_18800.
Step 2: Carbamoyl phosphate => N-Carbamoyl-L-aspartate. Carbamoyl phosphate + L-Aspartate <=> Orthophosphate + N-Carbamoyl-L-aspartate (R01397, EC 2.1.3.2). Catalysed by aspartate carbamoyltransferase catalytic subunit: AFERRID_10060.
Step 3: N-Carbamoyl-L-aspartate <=> (S)-Dihydroorotate. (S)-Dihydroorotate + H2O <=> N-Carbamoyl-L-aspartate (R01993, EC 3.5.2.3). Catalysed by dihydroorotase: AFERRID_10050, AFERRID_22870, AFERRID_24590.
Step 4: (S)-Dihydroorotate <=> Orotate. (S)-Dihydroorotate + Quinone <=> Orotate + Hydroquinone (R01868, EC 1.3.5.2). Catalysed by dihydroorotate dehydrogenase: AFERRID_03740.
Step 5: Orotate + 5-Phospho-alpha-D-ribose 1-diphosphate <=> Orotidine 5'-phosphate. Orotidine 5'-phosphate + Diphosphate <=> Orotate + 5-Phospho-alpha-D-ribose 1-diphosphate (R01870, EC 2.4.2.10). Catalysed by orotate phosphoribosyltransferase: AFERRID_21290.
Step 6: Orotidine 5'-phosphate => UMP. Orotidine 5'-phosphate <=> UMP + CO2 (R00965, EC 4.1.1.23). Catalysed by orotidine-5'-phosphate decarboxylase: AFERRID_21280.

[Pyrimidine deoxyribonucleotide biosynthesis, UDP => dTTP (module M00938, partly present)]
Step 1: UDP => dUDP. Reaction R02018 (AFERRID_05940, AFERRID_05950), as in step 7 of module M00053.
Step 2: dUDP <=> dUTP. Reaction R02331 (AFERRID_28960), as in step 8 of module M00053.
Step 3: dUTP => dUMP. dUTP + H2O <=> dUMP + Diphosphate (R02100, EC 3.6.1.23). Catalysed by dUTP diphosphatase: AFERRID_10510.
Step 4: dUMP => dTMP. Reaction R02101 or R06613. No gene is listed for this step.
Step 5: dTMP => dTDP. ATP + dTMP <=> ADP + dTDP (R02094, EC 2.7.4.9). Catalysed by dTMP kinase: AFERRID_28820.
Step 6: dTDP <=> dTTP. ATP + dTDP <=> ADP + dTTP (R02093, EC 2.7.4.6). Catalysed by nucleoside-diphosphate kinase: AFERRID_28960.

[Further reactions]
* Uracil => UMP. UMP + Diphosphate <=> Uracil + 5-Phospho-alpha-D-ribose 1-diphosphate (R00966, EC 2.4.2.9). Catalysed by pyrimidine operon attenuation protein / uracil phosphoribosyltransferase: AFERRID_10070.
* UMP => Uridine. UMP + H2O <=> Uridine + Orthophosphate (R00963, EC 3.1.3.5). Catalysed by 5'/3'-nucleotidase: AFERRID_17030.
* dUMP => dUDP. ATP + dUMP <=> ADP + dUDP (R02098, EC 2.7.4.9). Catalysed by dTMP kinase: AFERRID_28820.
* dUMP => Deoxyuridine. dUMP + H2O <=> Deoxyuridine + Orthophosphate (R02102, EC 3.1.3.5). Catalysed by 5'/3'-nucleotidase: AFERRID_17030.
* dTMP => Thymidine. dTMP + H2O <=> Thymidine + Orthophosphate (R01569, EC 3.1.3.5). Catalysed by 5'/3'-nucleotidase: AFERRID_17030.
* dTTP => dTMP. dTTP + H2O <=> dTMP + Diphosphate (R11323, EC 3.6.1.-). Catalysed by nucleoside triphosphate pyrophosphatase: AFERRID_09030.
* UTP => UMP. UTP + H2O <=> UMP + Diphosphate (R00662, EC 3.6.1.-). Catalysed by nucleoside triphosphate pyrophosphatase: AFERRID_09030.
* UTP => dUTP. UTP + Formate <=> dUTP + CO2 + H2O (R11635, EC 1.1.98.6). Catalysed by ribonucleoside-triphosphate reductase (formate): AFERRID_06730.
* CTP => CMP. CTP + H2O <=> CMP + Diphosphate (R00515, EC 3.6.1.-). Catalysed by nucleoside triphosphate pyrophosphatase: AFERRID_09030.
* CMP => Cytidine. CMP + H2O <=> Cytidine + Orthophosphate (R00511, EC 3.1.3.5). Catalysed by 5'/3'-nucleotidase: AFERRID_17030.
* CMP <=> CDP. ATP + CMP <=> ADP + CDP (R00512, EC 2.7.4.25). Catalysed by CMP/dCMP kinase: AFERRID_21240.
* dCMP => Deoxycytidine. dCMP + H2O <=> Deoxycytidine + Orthophosphate (R01664, EC 3.1.3.5). Catalysed by 5'/3'-nucleotidase: AFERRID_17030.
* dCMP <=> dCDP. ATP + dCMP <=> ADP + dCDP (R01665, EC 2.7.4.25). Catalysed by CMP/dCMP kinase: AFERRID_21240.
* 2'-Deoxy-5-hydroxymethylcytidine-5'-diphosphate => 2'-Deoxy-5-hydroxymethylcytidine-5'-triphosphate. 2'-Deoxy-5-hydroxymethylcytidine-5'-diphosphate + ATP <=> 2'-Deoxy-5-hydroxymethylcytidine-5'-triphosphate + ADP (R00139, EC 2.7.4.6). Catalysed by nucleoside-diphosphate kinase: AFERRID_28960.
* dCTP => dUTP. dCTP + H2O <=> dUTP + Ammonia (R02325, EC 3.5.4.13). Catalysed by dCTP deaminase: AFERRID_06210.
* CTP => dCTP. CTP + Formate <=> dCTP + CO2 + H2O (R11636, EC 1.1.98.6). Catalysed by ribonucleoside-triphosphate reductase (formate): AFERRID_06730.
* 2',3'-Cyclic UMP => 3'-UMP. 2',3'-Cyclic UMP + H2O <=> 3'-UMP (R03538, EC 3.1.4.16). Catalysed by 2',3'-cyclic-nucleotide 2'-phosphodiesterase: AFERRID_02700.
* 3'-UMP => Uridine. 3'-UMP + H2O <=> Uridine + Orthophosphate (R01877, EC 3.1.3.6). Catalysed by 5'/3'-nucleotidase: AFERRID_17030.
* 2',3'-Cyclic CMP => 3'-CMP. 2',3'-Cyclic CMP + H2O <=> 3'-CMP (R03929, EC 3.1.4.16). Catalysed by 2',3'-cyclic-nucleotide 2'-phosphodiesterase: AFERRID_02700.
* 3'-CMP => Cytidine. 3'-CMP + H2O <=> Cytidine + Orthophosphate (R02370, EC 3.1.3.6). Catalysed by 5'/3'-nucleotidase: AFERRID_17030.

[Compounds on the reference map, across all species]
UDP; DNA; RNA; CMP; CTP; L-Glutamine; UTP; Urea; beta-Alanine; UMP; Uracil; CDP; 5-Phospho-alpha-D-ribose 1-diphosphate; Carbamoyl phosphate; Thymine; Thymidine; 3-Oxopropanoate; dCMP; Orotate; Uridine; (S)-Dihydroorotate; dTDP; dTMP; dUMP; Cytosine; Malonate; 5,6-Dihydrouracil; N-Carbamoyl-L-aspartate; dCTP; dTTP; dUTP; Cytidine; Deoxyuridine; 2-Deoxy-D-ribose 1-phosphate; dCDP; Barbiturate; Deoxycytidine; 3',5'-Cyclic CMP; 3-Hydroxypropanoate; Orotidine 5'-phosphate; Pseudouridine 5'-phosphate; (R)-3-Amino-2-methylpropanoate; dUDP; 3'-UMP; Carbamate; Pseudouridine; Methylmalonate; 2',3'-Cyclic CMP; 2',3'-Cyclic UMP; 5-Methylcytosine; 3-Ureidopropionate; 5-Hydroxymethyldeoxycytidylate; 5-Methylbarbiturate; 3'-CMP; P1,P4-Bis(5'-uridyl) tetraphosphate; 2'-Deoxy-5-hydroxymethylcytidine-5'-diphosphate; 2'-Deoxy-5-hydroxymethylcytidine-5'-triphosphate; 3-Oxo-3-ureidopropanoate; (Z)-3-Ureidoacrylate peracid; (Z)-3-Peroxyaminoacrylate; Aminoacrylate; Ureidoacrylate; 3-Oxo-3-ureidoisobutyrate; (R)-5,6-Dihydrothymine; (R)-3-Ureidoisobutyrate; 3',5'-Cyclic UMP

[Modules complete in this genome]
* Pyrimidine ribonucleotide biosynthesis, UMP => UDP/UTP,CDP/CTP (M00052)
* Deoxyribonucleotide biosynthesis, ADP/GDP/CDP/UDP => dATP/dGTP/dCTP/dUTP (M00053)

[Related pathways]
* Pentose phosphate pathway; Arginine biosynthesis; Alanine, aspartate and glutamate metabolism; Valine, leucine and isoleucine degradation; beta-Alanine metabolism
